Organism: Medicago truncatula
Source: MapMan bin assignment (PLAZA 5.0)

Genes assigned to this bin (2):
- Medtr1g108290
- Medtr4g127330

MapMan bin: Protein biosynthesis > ribosome biogenesis > large ribosomal subunit (LSU) > LSU processome > pre-60S ribosomal subunit nuclear assembly > assembly factor (NOP15)
Identifier: 17.1.2.2.1.7
Parent bin: Protein biosynthesis > ribosome biogenesis > large ribosomal subunit (LSU) > LSU processome > pre-60S ribosomal subunit nuclear assembly
